One subsystem of Gut microbiome atlas model msp_0384, a genome-scale metabolic model of unclassified Clostridiales 5 (metagenomic species pangenome msp_0384): 8 reactions.
The model file names no subsystems; reactions are grouped by the subsystem or pathway that their identifiers have in BiGG, VMH, KEGG or MetaCyc, so a group may be only a fragment of its pathway.

reaction | equation | compartment | EC | gene rule | PMID
4-hydroxybenzoate,NADH:oxygen oxidoreductase (3-hydroxylating) | NADPH + O2 + H+ + 4-Hydroxybenzoate => H2O + NADP + Protocatechuate | cytosol | 1.14.13.2, 1.14.13.33 | - | -
Protocatechuate:oxygen 3,4-oxidoreductase (decyclizing) | O2 + Protocatechuate => 2 H+ + 3-Carboxy-cis,cis-muconate | cytosol | 1.13.11.3 | - | -
2-Carboxy-2,5-dihydro-5-oxofuran-2-acetate lyase (decyclizing) | 4-Carboxymuconolactone <=> H+ + 3-Carboxy-cis,cis-muconate | cytosol | 5.5.1.2 | - | -
4-Carboxymuconolactone carboxy-lyase | H+ + 4-Carboxymuconolactone <=> CO2 + 3-oxoadipate-enol-lactone | cytosol | 4.1.1.44 | - | -
4-Carboxymethylbut-3-en-4-olide enol-lactonohydrolase | H2O + 3-oxoadipate-enol-lactone => H+ + 3-Oxoadipate | cytosol | 3.1.1.24 | - | -
Succinyl-CoA:3-oxoadipate CoA-transferase | Succinyl-CoA + 3-Oxoadipate <=> Succinate + 3-Oxoadipyl-CoA | cytosol | 2.8.3.6 | - | -
2-Hydroxy-2-hydropyrone-4,6-dicarboxylate:NAD+ 6-oxidoreductase | NAD + 2-Hydroxy-2-hydropyrone-4,6-dicarboxylate => NADH + H+ + 2-Pyrone-4,6-dicarboxylate | cytosol | 1.2.1.45 | - | -
2-Hydroxy-2-hydropyrone-4,6-dicarboxylate:NADP+ 6-oxidoreductase | NADP + 2-Hydroxy-2-hydropyrone-4,6-dicarboxylate <=> NADPH + H+ + 2-Pyrone-4,6-dicarboxylate | cytosol | 1.2.1.45 | - | -

Subsystem: Benzoate degradation